Pathway: Fatty acid degradation - Desulfoscipio sp. L
KEGG pathway desl00071
Organism: Desulfoscipio sp. L (Prokaryotes > Bacteria > Clostridia > Desulfoscipio)
The steps and any description are KEGG's general ones. This genome's genes are matched to them by orthology.
Only part of this genome's gene assignments is listed here.
Class: Metabolism > Lipid metabolism

Reactions:
* Primary alcohol <=> Aldehyde. Primary alcohol + NAD+ <=> Aldehyde + NADH + H+ (R00623, EC 1.1.1.1). Catalysed by acetaldehyde dehydrogenase / alcohol dehydrogenase: adhE (ABDB91_16670).
